A KEGG organism pathway
Organism: Dietzia psychralcaliphila (Prokaryotes > Bacteria > Actinomycetota > Dietzia)
Projected from a reference pathway through KEGG orthologs, so not all of it need apply to this organism.

Genes:
- A6048_13335: sulfatase modifying factor 1 (C-alpha-formyglycine-generating enzyme 1) [K13444; EC 1.8.3.7]
- A6048_02760: hypothetical protein [K24915]

The pathway described above: Lysosome - Dietzia psychralcaliphila
KEGG pathway dpc04142
Class: Cellular Processes > Transport and catabolism
